Carbohydrate-active enzymes of one genome, by CAZy family (locus or protein name [GenBank protein]).
Glycoside Hydrolases (GH) in 13 proteins; GlycosylTransferases (GT) in 25 proteins; Carbohydrate Esterases (CE) in 4 proteins; Carbohydrate-Binding Modules (CBM) in 5 proteins

GH1 (1): F0M17_02555 [QEP06219.1]
GH3 (2): F0M17_01725 [QEP06066.1]; F0M17_01040 [QEP05939.1]
GH13 (1): F0M17_06555 [QEP06927.1]
GH13+CBM20 (1): F0M17_12040 [QEP08960.1]
GH13+CBM48+GH13 (1): F0M17_12455 (PulA) [QEP07980.1]
GH25 (1): F0M17_07435 [QEP07073.1]
GH33 (1): F0M17_08080 [QEP07182.1]
GH38 (1): F0M17_03280 [QEP06335.1]
GH65 (1): F0M17_00225 [QEP05804.1]
GH76 (1): F0M17_05540 [QEP06742.1]
GHnc+CBM50 (1): F0M17_03205 [QEP06324.1]
GT2 (7): F0M17_07430 [QEP07072.1]; F0M17_07370 [QEP07062.1]; F0M17_08290 [QEP07221.1]; F0M17_07140 [QEP07026.1]; F0M17_07155 [QEP08906.1]; F0M17_16060 [QEP09024.1]; F0M17_16920 [QEP08795.1]
GT4 (8): F0M17_04745 [QEP06600.1]; F0M17_07580 [QEP07095.1]; F0M17_00055 [QEP05771.1]; F0M17_08130 [QEP07192.1]; F0M17_07170 [QEP07031.1]; F0M17_04765 [QEP06603.1]; F0M17_07160 [QEP07029.1]; F0M17_02435 [QEP06196.1]
GT20 (1): F0M17_02830 [QEP06255.1]
GT28 (1): F0M17_10405 (MurG) [QEP07601.1]
GT39 (1): F0M17_04005 [QEP08861.1]
GT51 (1): F0M17_12330 [QEP07956.1]
GT101 (1): F0M17_07185 [QEP07033.1]
GT119 (2): F0M17_10410 (FtsW) [QEP07602.1]; F0M17_00130 [QEP05786.1]
GTnc (3): F0M17_03970 (fragment) [QEP06457.1]; F0M17_07380 [QEP07064.1]; F0M17_07500 [QEP07082.1]
CE4 (2): F0M17_01180 [QEP05965.1]; F0M17_14785 (PuuE) [QEP08414.1]
CE9 (1): F0M17_06335 (NagA) [QEP06885.1]
CE14 (1): F0M17_03870 (McA) [QEP08858.1]
CBM50 (1): F0M17_10505 [QEP07620.1]
CBM50+CBM50+CBM50+CBM50+CBM50+GH23 (1): F0M17_10475 [QEP07614.1]

Together, these records describe Glutamicibacter sp. ZJUTW.